Organism: Chlamydomonas reinhardtii
Source: MapMan bin assignment (PLAZA 5.0)

Genes assigned to this bin (2):
- CHLRE_09g389949v5 (uncharacterized protein)
- CHLRE_12g524450v5 (uncharacterized protein)

MapMan bin: Protein modification > phosphorylation > protein tyrosine phosphatase (PTP) superfamily > classical PTP phosphatase
Identifier: 18.4.24.1
Parent bin: Protein modification > phosphorylation > protein tyrosine phosphatase (PTP) superfamily
